Selenocysteinyl-tRNA(Sec) biosynthesis in Alloscardovia macacae

Class: Aminoacyl-tRNA biosynthesis. Proteins placed by automatic annotation (unreviewed entries).

Sub-pathway: L-seryl-tRNA(Sec) from L-serine and tRNA(Sec)
Step 1 of 1: serine--tRNA ligase (EC 6.1.1.11). Genes: serS (ALMA_0277, A0A261F744)
  tRNA(Ser) + L-serine + ATP = L-seryl-tRNA(Ser) + AMP + diphosphate + H(+) [RHEA:12292]
  tRNA(Sec) + L-serine + ATP = L-seryl-tRNA(Sec) + AMP + diphosphate + H(+) [RHEA:42580]
